# Tryptophan metabolism - Pseudoxanthomonas sp. SE1
KEGG pathway psse00380
Organism: Pseudoxanthomonas sp. SE1 (Prokaryotes > Bacteria > other Gammaproteobacteria > Pseudoxanthomonas)
Derived from the reference map by orthology, which does not show that the pathway is active here.
Only part of this genome's gene assignments is listed here.
Class: Metabolism > Amino acid metabolism

Tryptophan metabolism, tryptophan => kynurenine => 2-aminomuconate (module M00038, partly present)
(1) L-Tryptophan => L-Formylkynurenine. L-Tryptophan + Oxygen <=> L-Formylkynurenine (R00678, EC 1.13.11.11). Catalysed by tryptophan 2,3-dioxygenase: OY559_03160.
(2) L-Formylkynurenine => L-Kynurenine. Reaction R01959.
(3) L-Kynurenine => 3-Hydroxy-L-kynurenine. L-Kynurenine + Oxygen + NADPH + H+ <=> 3-Hydroxy-L-kynurenine + NADP+ + H2O (R01960, EC 1.14.13.9). Catalysed by kynurenine 3-monooxygenase: OY559_09105.
(4) 3-Hydroxy-L-kynurenine => 3-Hydroxyanthranilate. 3-Hydroxy-L-kynurenine + H2O <=> 3-Hydroxyanthranilate + L-Alanine (R02668, EC 3.7.1.3). Catalysed by kynureninase: kynU (OY559_09110).
(5) 3-Hydroxyanthranilate => 2-Amino-3-carboxymuconate semialdehyde. 3-Hydroxyanthranilate + Oxygen <=> 2-Amino-3-carboxymuconate semialdehyde (R02665, EC 1.13.11.6). Catalysed by 3-hydroxyanthranilate 3,4-dioxygenase: OY559_09130.
(6) 2-Amino-3-carboxymuconate semialdehyde => 2-Aminomuconate semialdehyde. 2-Amino-3-carboxymuconate semialdehyde <=> 2-Aminomuconate semialdehyde + CO2 (R04323, EC 4.1.1.45). Catalysed by aminocarboxymuconate-semialdehyde decarboxylase: OY559_09115.
(7) 2-Aminomuconate semialdehyde => 2-Aminomuconate. 2-Aminomuconate semialdehyde + NAD+ + H2O <=> 2-Aminomuconate + H+ + NADH (R03889, EC 1.2.1.32). Catalysed by aminomuconate-semialdehyde/2-hydroxymuconate-6-semialdehyde dehydrogenase: OY559_09145.

Further reactions
3-Hydroxyanthranilate => Cinnavalininate. 2 3-Hydroxyanthranilate + 4 Oxygen <=> Cinnavalininate + 2 Superoxide + 2 Hydrogen peroxide + 2 H+ (R02670, EC 1.11.1.21, 1.11.1.6). Catalysed by catalase: OY559_05965, OY559_19655; catalase-peroxidase: katG (OY559_13330).
(Indol-3-yl)acetamide => Indole-3-acetate. (Indol-3-yl)acetamide + H2O <=> Indole-3-acetate + Ammonia (R03096, EC 3.5.1.4). Catalysed by amidase: OY559_14645.
L-Formylkynurenine => Formylanthranilate. L-Formylkynurenine + H2O <=> Formylanthranilate + L-Alanine (R03936, EC 3.7.1.3). Catalysed by kynureninase: kynU.
L-Kynurenine => Anthranilate. L-Kynurenine + H2O <=> Anthranilate + L-Alanine (R00987, EC 3.7.1.3). Catalysed by kynureninase: kynU.
2-Oxoadipate => Glutaryl-CoA. 2-Oxoadipate + CoA + NAD+ <=> Glutaryl-CoA + CO2 + NADH + H+ (R01933, EC 1.2.1.-). Catalysed by dihydrolipoyl dehydrogenase: lpdA (OY559_08870), lpdA (OY559_18200); 2-oxoglutarate dehydrogenase E2 component (dihydrolipoamide succinyltransferase): sucB (OY559_08875).
Glutaryl-CoA => Crotonoyl-CoA. Glutaryl-CoA + Electron-transferring flavoprotein <=> Crotonoyl-CoA + Reduced electron-transferring flavoprotein + CO2 (R02488, EC 1.3.8.6). Catalysed by glutaryl-CoA dehydrogenase: OY559_12150.
Crotonoyl-CoA => (S)-3-Hydroxybutanoyl-CoA. (S)-3-Hydroxybutanoyl-CoA <=> Crotonoyl-CoA + H2O (R03026, EC 4.2.1.17). Catalysed by 3-hydroxyacyl-CoA dehydrogenase / enoyl-CoA hydratase / 3-hydroxybutyryl-CoA epimerase: OY559_07500.
(S)-3-Hydroxybutanoyl-CoA => Acetoacetyl-CoA. (S)-3-Hydroxybutanoyl-CoA + NAD+ <=> Acetoacetyl-CoA + NADH + H+ (R01975, EC 1.1.1.35). Catalysed by 3-hydroxyacyl-CoA dehydrogenase / enoyl-CoA hydratase / 3-hydroxybutyryl-CoA epimerase: OY559_07500.
Acetoacetyl-CoA => Acetyl-CoA. 2 Acetyl-CoA <=> CoA + Acetoacetyl-CoA (R00238, EC 2.3.1.9). Catalysed by acetyl-CoA C-acetyltransferase: OY559_00745, OY559_08375.
2-Aminomuconate => gamma-Oxalocrotonate. 2-Aminomuconate + H2O <=> gamma-Oxalocrotonate + Ammonia (R03887, EC 3.5.99.5). Catalysed by 2-aminomuconate deaminase: OY559_09135.
